One subsystem of EMBL GEMs Micromonospora rhizosphaerae DSM 45431, a genome-scale metabolic model of Micromonospora rhizosphaerae DSM 45431: 3 reactions and 5 genes.
The model file names no subsystems; reactions are grouped by the subsystem or pathway that their identifiers have in BiGG, VMH, KEGG or MetaCyc, so a group may be only a fragment of its pathway.

- L-Homoserine + NAD+ <-> L-Aspartate 4-semialdehyde + H+ + NADH in the cytosol. HSDx (EC 1.1.1.3), encoded by WP_091347340.1.
- L-Allo-threonine -> Acetaldehyde + Glycine in the cytosol. L-allo-Threonine Aldolase (EC 4.1.2.5), encoded by WP_091335511.1 or WP_091344625.1 or WP_091350056.1.
- L-Threonine -> Acetaldehyde + Glycine in the cytosol. Threonine aldolase (EC 4.1.2.5), encoded by WP_091344625.1 or WP_091347310.1 or WP_091350056.1.

Subsystem: Glycine, serine, alanine, and threonine metabolism